Membrane Lipid Metabolism in Moraxella cuniculi DSM 21768
Subsystem of EMBL GEMs Moraxella cuniculi DSM 21768, a genome-scale metabolic model of Moraxella cuniculi DSM 21768. It holds 53 reactions and 17 genes.
The model file names no subsystems; reactions are grouped by the subsystem or pathway that their identifiers have in BiGG, VMH, KEGG or MetaCyc, so a group may be only a fragment of its pathway.

reaction | equation | compartment | EC | gene rule | PMID
ACOAD1f: Acyl-CoA dehydrogenase (butanoyl-CoA) | Butanoyl-CoA + FAD <-> Crotonoyl-CoA + FADH2 | cytosol | 1.3.99.3 | WP_076555207.1 | -
ECOAH1: 3-hydroxyacyl-CoA dehydratase (3-hydroxybutanoyl-CoA) | (S)-3-Hydroxybutanoyl-CoA <-> Crotonoyl-CoA + H2O | cytosol | 4.2.1.55 | WP_076554588.1 or WP_078310073.1 | -
ACOAD2f: Acyl-CoA dehydrogenase (hexanoyl-CoA) | FAD + Hexanoyl-CoA (n-C6:0CoA) <-> FADH2 + Trans-Hex-2-enoyl-CoA | cytosol | 1.3.99.3 | WP_076555207.1 | -
ECOAH2: 3-hydroxyacyl-CoA dehydratase (3-hydroxyhexanoyl-CoA) | (S)-3-Hydroxyhexanoyl-CoA <-> H2O + Trans-Hex-2-enoyl-CoA | cytosol | 4.2.1.74 | WP_076554588.1 or WP_078310073.1 | -
ACOAD3f: Acyl-CoA dehydrogenase (octanoyl-CoA) | FAD + Octanoyl-CoA (n-C8:0CoA) <-> FADH2 + Trans-Oct-2-enoyl-CoA | cytosol | 1.3.99.3 | WP_076555207.1 | -
ECOAH3: 3-hydroxyacyl-CoA dehydratase (3-hydroxyoctanoyl-CoA) | (S)-3-Hydroxyoctanoyl-CoA <-> H2O + Trans-Oct-2-enoyl-CoA | cytosol | 4.2.1.74 | WP_076554588.1 or WP_078310073.1 | -
ACOAD5f: Acyl-CoA dehydrogenase (dodecanoyl-CoA) | Dodecanoyl-CoA (n-C12:0CoA) + FAD -> Trans-Dodec-2-enoyl-CoA + FADH2 | cytosol | 1.3.99.3 | WP_076555207.1 | -
ECOAH5: 3-hydroxyacyl-CoA dehydratase (3-hydroxydodecanoyl-CoA) | (S)-3-Hydroxydodecanoyl-CoA <-> Trans-Dodec-2-enoyl-CoA + H2O | cytosol | 4.2.1.74 | WP_076554588.1 or WP_078310073.1 | -
ACOAD6f: Acyl-CoA dehydrogenase (tetradecanoyl-CoA) | FAD + Tetradecanoyl-CoA (n-C14:0CoA) <-> FADH2 + Trans-Tetradec-2-enoyl-CoA | cytosol | 1.3.99.3 | WP_076555207.1 | -
CTECOAI6: 3-cis-2-trans-enoyl-CoA isomerase | Tetradecenoyl-CoA (n-C14:1CoA) <-> Trans-Tetradec-2-enoyl-CoA | cytosol | 5.3.3.8 | WP_076554588.1 or WP_078310073.1 | -
ECOAH6: 3-hydroxyacyl-CoA dehydratase (3-hydroxytetradecanoyl-CoA) | (S)-3-Hydroxytetradecanoyl-CoA <-> H2O + Trans-Tetradec-2-enoyl-CoA | cytosol | 4.2.1.74 | WP_076554588.1 or WP_078310073.1 | -
ACOAD8f: Acyl-CoA dehydrogenase (octadecanoyl-CoA) | FAD + Stearoyl-CoA (n-C18:0CoA) <-> FADH2 + Trans-Octadec-2-enoyl-CoA | cytosol | - | WP_076555207.1 | -
CTECOAI8: 3-cis-2-trans-enoyl-CoA isomerase | Octadecenoyl-CoA (n-C18:1CoA) <-> Trans-Octadec-2-enoyl-CoA | cytosol | 5.3.3.8 | WP_076554588.1 or WP_078310073.1 | -
ECOAH8: 3-hydroxyacyl-CoA dehydratase (3-hydroxyoctadecanoyl-CoA) | (S)-3-Hydroxyoctadecanoyl-CoA <-> H2O + Trans-Octadec-2-enoyl-CoA | cytosol | 4.2.1.134 | WP_076554588.1 or WP_078310073.1 | -
CTECOAI7: 3-cis-2-trans-enoyl-CoA isomerase | Hexadecenoyl-CoA (n-C16:1CoA) <-> Trans-Hexadec-2-enoyl-CoA | cytosol | 5.3.3.8 | WP_076554588.1 or WP_078310073.1 | -
ACOAD7f: Acyl-CoA dehydrogenase (hexadecanoyl-CoA) | FAD + Palmitoyl-CoA (n-C16:0CoA) <-> FADH2 + Trans-Hexadec-2-enoyl-CoA | cytosol | 1.3.99.3 | WP_076555207.1 | -
ECOAH7: 3-hydroxyacyl-CoA dehydratase (3-hydroxyhexadecanoyl-CoA) | (S)-3-Hydroxyhexadecanoyl-CoA <-> H2O + Trans-Hexadec-2-enoyl-CoA | cytosol | 4.2.1.74 | WP_076554588.1 or WP_078310073.1 | -
ACACT1r: Acetyl-CoA C-acetyltransferase | 2 Acetyl-CoA <-> Acetoacetyl-CoA + CoA | cytosol | 2.3.1.9 | WP_076554587.1 or WP_076555694.1 or WP_076555829.1 | -
HACD1: 3-hydroxyacyl-CoA dehydrogenase (acetoacetyl-CoA) | Acetoacetyl-CoA + H+ + NADH <-> (S)-3-Hydroxybutanoyl-CoA + NAD+ | cytosol | 1.1.1.35 | WP_076554588.1 | -
HACD1i: 3-hydroxyacyl-CoA dehydrogenase (acetoacetyl-CoA) | (S)-3-Hydroxybutanoyl-CoA + NAD+ -> Acetoacetyl-CoA + H+ + NADH | cytosol | 1.1.1.35 | WP_076554588.1 | -
KAT1: 3-ketoacyl-CoA thiolase | Acetoacetyl-CoA + CoA -> 2 Acetyl-CoA | cytosol | 2.3.1.9 | WP_076554587.1 or WP_076555829.1 | -
ACACT2r: Acetyl-CoA C-acyltransferase (butanoyl-CoA) (r) | Acetyl-CoA + Butanoyl-CoA <-> 3-Oxohexanoyl-CoA + CoA | cytosol | 2.3.1.9 | WP_076554587.1 or WP_076555829.1 | -
HACD2: 3-hydroxyacyl-CoA dehydrogenase (3-oxohexanoyl-CoA) | 3-Oxohexanoyl-CoA + H+ + NADH <-> (S)-3-Hydroxyhexanoyl-CoA + NAD+ | cytosol | 1.1.1.35 | WP_076554588.1 | -
HACD2i: 3-hydroxyacyl-CoA dehydrogenase (3-oxohexanoyl-CoA) | (S)-3-Hydroxyhexanoyl-CoA + NAD+ -> 3-Oxohexanoyl-CoA + H+ + NADH | cytosol | 1.1.1.35 | WP_076554588.1 | -
ACACT3r: Acetyl-CoA C-acyltransferase (hexanoyl-CoA) (r) | Acetyl-CoA + Hexanoyl-CoA (n-C6:0CoA) <-> 3-Oxooctanoyl-CoA + CoA | cytosol | 2.3.1.9 | WP_076554587.1 or WP_076555829.1 | -
HACD3: 3-hydroxyacyl-CoA dehydrogenase (3-oxooctanoyl-CoA) | 3-Oxooctanoyl-CoA + H+ + NADH <-> (S)-3-Hydroxyoctanoyl-CoA + NAD+ | cytosol | 1.1.1.35 | WP_076554588.1 | -
HACD3i: 3-hydroxyacyl-CoA dehydrogenase (3-oxooctanoyl-CoA) | (S)-3-Hydroxyoctanoyl-CoA + NAD+ -> 3-Oxooctanoyl-CoA + H+ + NADH | cytosol | 1.1.1.35 | WP_076554588.1 | -
ACACT4r: Acetyl-CoA C-acyltransferase (octanoyl-CoA) (r) | Acetyl-CoA + Octanoyl-CoA (n-C8:0CoA) <-> 3-Oxodecanoyl-CoA + CoA | cytosol | 2.3.1.9 | WP_076554587.1 or WP_076555829.1 | -
HACD4: 3-hydroxyacyl-CoA dehydrogenase (3-oxodecanoyl-CoA) | 3-Oxodecanoyl-CoA + H+ + NADH <-> (S)-3-Hydroxydecanoyl-CoA + NAD+ | cytosol | 1.1.1.35 | WP_076554588.1 | -
ECOAH4: 3-hydroxyacyl-CoA dehydratase (3-hydroxydecanoyl-CoA) | (S)-3-Hydroxydecanoyl-CoA <-> Trans-Dec-2-enoyl-CoA + H2O | cytosol | 4.2.1.74 | WP_076554588.1 or WP_078310073.1 | -
ACOAD4f: Acyl-CoA dehydrogenase (decanoyl-CoA) | Decanoyl-CoA (n-C10:0CoA) + FAD <-> Trans-Dec-2-enoyl-CoA + FADH2 | cytosol | 1.3.99.3 | WP_076555207.1 | -
HACD4i: 3-hydroxyacyl-CoA dehydrogenase (3-oxodecanoyl-CoA) | (S)-3-Hydroxydecanoyl-CoA + NAD+ -> 3-Oxodecanoyl-CoA + H+ + NADH | cytosol | 1.1.1.35 | WP_076554588.1 | -
ACACT6r: Acetyl-CoA C-acyltransferase (dodecanoyl-CoA) (r) | Acetyl-CoA + Dodecanoyl-CoA (n-C12:0CoA) <-> 3-Oxotetradecanoyl-CoA + CoA | cytosol | 2.3.1.9 | WP_076554587.1 or WP_076555829.1 | -
HACD6: 3-hydroxyacyl-CoA dehydrogenase (3-oxotetradecanoyl-CoA) | 3-Oxotetradecanoyl-CoA + H+ + NADH <-> (S)-3-Hydroxytetradecanoyl-CoA + NAD+ | cytosol | 1.1.1.35 | WP_076554588.1 | -
HACD6i: 3-hydroxyacyl-CoA dehydrogenase (3-oxotetradecanoyl-CoA) | (S)-3-Hydroxytetradecanoyl-CoA + NAD+ -> 3-Oxotetradecanoyl-CoA + H+ + NADH | cytosol | 1.1.1.35 | WP_076554588.1 | -
ACACT7r: Acetyl-CoA C-acyltransferase (tetradecanoyl-CoA) (r) | Acetyl-CoA + Tetradecanoyl-CoA (n-C14:0CoA) <-> 3-Oxohexadecanoyl-CoA + CoA | cytosol | 2.3.1.9 | WP_076554587.1 or WP_076555829.1 | -
HACD7: 3-hydroxyacyl-CoA dehydrogenase (3-oxohexadecanoyl-CoA) | 3-Oxohexadecanoyl-CoA + H+ + NADH <-> (S)-3-Hydroxyhexadecanoyl-CoA + NAD+ | cytosol | 1.1.1.35 | WP_076554588.1 | -
HACD7i: 3-hydroxyacyl-CoA dehydrogenase (3-oxohexadecanoyl-CoA) | (S)-3-Hydroxyhexadecanoyl-CoA + NAD+ -> 3-Oxohexadecanoyl-CoA + H+ + NADH | cytosol | 1.1.1.35 | WP_076554588.1 | -
ACACT8r: Acetyl-CoA acyltransferase (hexadecanoyl-CoA), (r) | 3-Oxooctadecanoyl-CoA + CoA <-> Acetyl-CoA + Palmitoyl-CoA (n-C16:0CoA) | cytosol | - | WP_076554587.1 or WP_076555829.1 | -
ACCOAC: Acetyl-CoA carboxylase | Acetyl-CoA + ATP + Bicarbonate -> ADP + H+ + Malonyl-CoA + Phosphate | cytosol | 6.4.1.2 | WP_076554825.1 and WP_076554964.1 and WP_076555228.1 and WP_076555229.1 | -
MCOATA: Malonyl-CoA-ACP transacylase | Acyl carrier protein + Malonyl-CoA <-> CoA + Malonyl-[acyl-carrier protein] | cytosol | 2.3.1.86 | WP_076555660.1 or (WP_049236863.1 and WP_076555660.1) | -
KAS14: Beta-ketoacyl-ACP synthase | Acetyl-ACP + H+ + Malonyl-[acyl-carrier protein] -> Acyl carrier protein + Acetoacetyl-ACP + CO2 | cytosol | 2.3.1.86 | WP_076554797.1 or WP_076555546.1 or WP_076555936.1 | -
ACOATA: Acetyl-CoA ACP transacylase | Acyl carrier protein + Acetyl-CoA <-> Acetyl-ACP + CoA | cytosol | 2.3.1.86 | WP_076554797.1 or WP_076555936.1 or (WP_049236863.1 and WP_076555936.1) | -
KAS15: Beta-ketoacyl-ACP synthase (2) | Acetyl-CoA + H+ + Malonyl-[acyl-carrier protein] -> Acetoacetyl-ACP + CO2 + CoA | cytosol | 2.3.1.180 | WP_076555936.1 | -
KAS16: 3-hydroxy-myristoyl-ACP synthesis | Dodecanoyl-ACP (n-C12:0ACP) + 2 H+ + Malonyl-[acyl-carrier protein] + NADPH -> (R)-3-Hydroxytetradecanoyl-[acyl-carrier protein] + Acyl carrier protein + CO2 + NADP+ | cytosol | - | (WP_076554797.1 and WP_076555661.1) or (WP_076555546.1 and WP_076555661.1) | -
MACPD: Malonyl-ACP decarboxylase | H+ + Malonyl-[acyl-carrier protein] -> Acetyl-ACP + CO2 | cytosol | 4.1.1.87 | WP_076554797.1 or WP_076555936.1 | -
ACACT5r: Acetyl-CoA C-acyltransferase (decanoyl-CoA) (r) | 3-Oxododecanoyl-CoA + CoA -> Acetyl-CoA + Decanoyl-CoA (n-C10:0CoA) | cytosol | 2.3.1.9 | WP_076554587.1 or WP_076555829.1 | -
CDAPPA_EC: CDP-Diacylglycerol pyrophostatase (Ecoli) | H2O + 0.02 CDPdiacylglycerol (E coli) -> CMP + 2 H+ + 0.02 Phosphatidate (E.coli) | cytosol | - | - | -
DASYN_EC: CDP-Diacylglycerol synthetase (Ecoli) | CTP + H+ + 0.02 Phosphatidate (E.coli) <-> Diphosphate + 0.02 CDPdiacylglycerol (E coli) | cytosol | - | WP_076554382.1 | -
HACD5: 3-hydroxyacyl-CoA dehydrogenase (3-oxododecanoyl-CoA) | 3-Oxododecanoyl-CoA + H+ + NADH <-> (S)-3-Hydroxydodecanoyl-CoA + NAD+ | cytosol | 1.1.1.35 | WP_076554588.1 | -
HACD5i: 3-hydroxyacyl-CoA dehydrogenase (3-oxododecanoyl-CoA) | (S)-3-Hydroxydodecanoyl-CoA + NAD+ -> 3-Oxododecanoyl-CoA + H+ + NADH | cytosol | 1.1.1.35 | WP_076554588.1 | -
HACD8: 3-hydroxyacyl-CoA dehydrogenase (3-oxooctadecanoyl-CoA), peroxisomal | 3-Oxooctadecanoyl-CoA + H+ + NADH <-> (S)-3-Hydroxyoctadecanoyl-CoA + NAD+ | cytosol | 1.1.1.35 | WP_076554588.1 | -
HACD8i: 3-hydroxyacyl-CoA dehydrogenase (3-oxooctadecanoyl-CoA) | (S)-3-Hydroxyoctadecanoyl-CoA + NAD+ -> 3-Oxooctadecanoyl-CoA + H+ + NADH | cytosol | 1.1.1.35 | WP_076554588.1 | -

Genes: WP_076554587.1, WP_076555694.1, WP_076555829.1, WP_076554825.1, WP_076554964.1, WP_076555228.1, WP_076555229.1, WP_076555207.1, WP_076554797.1, WP_076555936.1, WP_049236863.1, WP_076554588.1, WP_078310073.1, WP_076554382.1, WP_076555546.1, WP_076555661.1, WP_076555660.1